Path2Models BMID000000140887: Lysine biosynthesis
Organism: Monosiga brevicollis MX1
11 reactions and 11 genes.
The model assigns no subsystems; reactions are grouped by the KEGG pathway of their KEGG reaction, so a group may be only a fragment of its pathway. Arrows are two-way because the pipeline did not curate directions.

reaction | equation | compartment | EC | gene rule | PMID
ATP:L-aspartate 4-phosphotransferase | ATP + L-aspartate(1-) <-> 4-phosphonato-L-aspartic acid(2-) + ADP | intracellular | 2.7.2.4 | MONBRDRAFT_22547 | -
L-Aspartate-4-semialdehyde:NADP+ oxidoreductase (phosphorylating) | H(+) + 4-phosphonato-L-aspartic acid(2-) + NADPH <-> L-aspartate 4-semialdehyde + NADP(+) + phosphate | intracellular | 1.2.1.11 | MONBRDRAFT_33451 | -
L-2-Aminoadipate-6-semialdehyde:NAD(P)+ 6-oxidoreductase | H(+) + alpha-Aminoadipoyl-S-acyl enzyme + NADPH <-> allysine zwitterion + NADP(+) + Holo-Lys2 | intracellular | 1.2.1.31 | MONBRDRAFT_14686 or MONBRDRAFT_37970 | -
L-2-Aminoadipate-6-semialdehyde:NAD(P)+ 6-oxidoreductase | L-Aminoadipate_adenylate + Holo-Lys2 <-> H(+) + AMP + alpha-Aminoadipoyl-S-acyl enzyme | intracellular | 1.2.1.31 | MONBRDRAFT_14686 or MONBRDRAFT_37970 | -
N6-(L-1,3-Dicarboxypropyl)-L-lysine:NADP+ oxidoreductase | H2O + L-saccharopine + NADP(+) <-> H(+) + allysine zwitterion + NADPH + L-glutamate | intracellular | 1.5.1.10, 1.5.1.9 | MONBRDRAFT_16322 | -
L-2-aminoadipate:2-oxoglutarate aminotransferase | 2-oxoglutarate + L-2-aminoadipate <-> 2-oxoadipate(2-) + L-glutamate | intracellular | 2.6.1.39 | MONBRDRAFT_33510 | -
N6-(L-1,3-Dicarboxypropyl)-L-lysine:NAD+ oxidoreductase (L-lysine-forming) | H2O + L-saccharopine + NAD(+) <-> H(+) + NADH(2-) + 2-oxoglutarate + L-lysinium(1+) | intracellular | 1.5.1.7 | MONBRDRAFT_32342 or MONBRDRAFT_16322 | -
acetyl-CoA:2-oxoglutarate C-acetyltransferase (thioester-hydrolysing, carboxymethyl forming) | H2O + 2-oxoglutarate + acetyl-CoA(4-) <-> H(+) + (2R)-homocitrate + CoA | intracellular | 2.3.3.14, 4.1.3.21 | MONBRDRAFT_34312 | -
2-Hydroxybutane-1,2,4-tricarboxylate hydro-lyase | H2O + but-1-ene-1,2,4-tricarboxylate <-> (2R)-homocitrate | intracellular | 4.2.1.114, 4.2.1.36, 4.2.1.79 | MONBRDRAFT_25953 or MONBRDRAFT_37734 | -
L-2-aminoadipate-6-semialdehyde:NAD(P)+ 6-oxidoreductase | H(+) + L-2-aminoadipate + ATP <-> diphosphate(3-) + L-Aminoadipate_adenylate | intracellular | 1.2.1.31 | MONBRDRAFT_14686 or MONBRDRAFT_37970 | -
Homoisocitrate hydro-lyase | H2O + but-1-ene-1,2,4-tricarboxylate <-> (1R,2S)-homoisocitrate | intracellular | 4.2.1.114, 4.2.1.36 | MONBRDRAFT_32374 | -